Organism: Anopheles culicifacies. Proteins placed by automatic annotation (unreviewed entries).

Sub-pathway: D-ribose 5-phosphate from D-ribulose 5-phosphate (non-oxidative stage)
Step 1 of 1: ribose-5-phosphate isomerase (EC 5.3.1.6). Genes: ACUA015475 (A0A182MD99)
  aldehydo-D-ribose 5-phosphate = D-ribulose 5-phosphate [RHEA:14657]

Sub-pathway: D-glyceraldehyde 3-phosphate and beta-D-fructose 6-phosphate from D-ribose 5-phosphate and D-xylulose 5-phosphate (non-oxidative stage)
Step 2 of 3: transaldolase (EC 2.2.1.2). Genes: ACUA002643 (A0A182LV11)
  D-sedoheptulose 7-phosphate + D-glyceraldehyde 3-phosphate = D-erythrose 4-phosphate + beta-D-fructose 6-phosphate [RHEA:17053]

Sub-pathway: D-ribulose 5-phosphate from D-glucose 6-phosphate (oxidative stage)
Step 1 of 3: glucose-6-phosphate dehydrogenase (NADP(+)) (EC 1.1.1.49); glucose-6-phosphate dehydrogenase [NAD(P)(+)] (EC 1.1.1.363). Genes: ACUA027191 (A0A182MVE5)
  D-glucose 6-phosphate + NADP(+) = 6-phospho-D-glucono-1,5-lactone + NADPH + H(+) [RHEA:15841]
Step 2 of 3: 6-phosphogluconolactonase (EC 3.1.1.31). Genes: ACUA016904 (A0A182MFA7)
  6-phospho-D-glucono-1,5-lactone + H2O = 6-phospho-D-gluconate + H(+) [RHEA:12556]
Step 3 of 3: phosphogluconate dehydrogenase (NADP(+)-dependent, decarboxylating) (EC 1.1.1.44). Genes: ACUA019400 (A0A182MIZ4)
  6-phospho-D-gluconate + NADP(+) = D-ribulose 5-phosphate + CO2 + NADPH [RHEA:10116]

Pathway: pentose phosphate pathway (carbohydrate degradation) in Anopheles culicifacies.
